L-homoserine biosynthesis

Organism: Zea mays CML228
Source: MaizeGDB_E2P2_CML228 E2P2 pathway table (computationally predicted pathway/genome database)

Reactions in order:
1. L-aspartate + ATP => L-aspartyl-4-phosphate + ADP (EC 2.7.2.4; ASPARTATEKIN-RXN)
   enzyme: aspartate kinase, encoded by Zm00022ab037410, Zm00022ab065080, Zm00022ab095700, Zm00022ab098250, Zm00022ab144180, Zm00022ab179300, Zm00022ab179310, Zm00022ab297430, Zm00022ab304500, Zm00022ab314610
2. L-aspartyl-4-phosphate + NADPH + H+ <=> L-aspartate 4-semialdehyde + phosphate + NADP+ (EC 1.2.1.11; ASPARTATE-SEMIALDEHYDE-DEHYDROGENASE-RXN)
   enzyme: aspartate-semialdehyde dehydrogenase, encoded by Zm00022ab216880
3. L-aspartate 4-semialdehyde + NAD(P)H + H+ => L-homoserine + NAD(P)+ (EC 1.1.1.3; HOMOSERDEHYDROG-RXN)
   enzyme: homoserine dehydrogenase, encoded by Zm00022ab098250, Zm00022ab179300, Zm00022ab179310, Zm00022ab314610, Zm00022ab411020

Genes (12): Zm00022ab037410, Zm00022ab065080, Zm00022ab095700, Zm00022ab098250, Zm00022ab144180, Zm00022ab179300, Zm00022ab179310, Zm00022ab297430, Zm00022ab304500, Zm00022ab314610, Zm00022ab216880, Zm00022ab411020

Identifier: HOMOSERSYN-PWY
Pathway class: Other Amino Acid Biosynthesis
Linked pathways: L-homoserine -> L-methionine biosynthesis I -> L-threonine biosynthesis; L-homoserine -> L-threonine biosynthesis -> L-methionine biosynthesis I; L-aspartate -> L-aspartate biosynthesis
Evidence in the reference record: experimental

Summary (from the reference record of this pathway):
General Background: The amino-acid L-aspartate is central to the synthesis of several other amino-acids (see superpathway of lysine, threonine and methionine biosynthesis II), amongst those are L-threonine and L-methionine. Both of these compounds are synthesized from L-homoserine via O-phospho-L-homoserine. The pathway presented here shows the conversion of L-aspartate into O-phospho-L-homoserine. Although this pathway is composed of three catalytic steps, in bacteria and plant, the first (EC 2.7.2.4) and third (EC 1.1.1.3) of these steps are catalyzed by a multifunctional enzyme [PMID 16216875].
